Organism: Amnibacterium flavum. Proteins placed by automatic annotation (unreviewed entries).

Sub-pathway: ppGpp from GTP
Step 1 of 2: GTP diphosphokinase (EC 2.7.6.5). Genes: DDQ50_11490 (A0A2V1HNX6)
  GTP + ATP = guanosine 3'-diphosphate 5'-triphosphate + AMP [RHEA:22088]

Pathway: ppGpp biosynthesis (purine metabolism) in Amnibacterium flavum.
